Selenocysteinyl-tRNA(Sec) biosynthesis in Amycolatopsis pretoriensis

Class: Aminoacyl-tRNA biosynthesis. Proteins placed by automatic annotation (unreviewed entries).

Sub-pathway: L-seryl-tRNA(Sec) from L-serine and tRNA(Sec)
Step 1 of 1: serine--tRNA ligase (EC 6.1.1.11). Genes: serS (SAMN05421837_105230, A0A1H5QYP3)
  tRNA(Ser) + L-serine + ATP = L-seryl-tRNA(Ser) + AMP + diphosphate + H(+) [RHEA:12292]
  tRNA(Sec) + L-serine + ATP = L-seryl-tRNA(Sec) + AMP + diphosphate + H(+) [RHEA:42580]

Sub-pathway: selenocysteinyl-tRNA(Sec) from L-seryl-tRNA(Sec) (bacterial route)
Step 1 of 1: L-seryl-tRNA(Sec) selenium transferase (EC 2.9.1.1). Genes: selA (SAMN05421837_11662, A0A1H5RHP0)
  L-seryl-tRNA(Sec) + selenophosphate + H(+) = L-selenocysteinyl-tRNA(Sec) + phosphate [RHEA:22728]
